AMP biosynthesis via de novo pathway in Acetoanaerobium noterae

Class: Purine metabolism. Proteins placed by automatic annotation (unreviewed entries).

Sub-pathway: AMP from IMP
Step 1 of 2: adenylosuccinate synthase (EC 6.3.4.4). Genes: purA (SAMN02745120_2535, A0A1T5D1C2)
  IMP + L-aspartate + GTP = N(6)-(1,2-dicarboxyethyl)-AMP + GDP + phosphate + 2 H(+) [RHEA:15753]
Step 2 of 2: adenylosuccinate lyase (EC 4.3.2.2). Genes: SAMN02745120_2288 (A0A1T5CMN5)
  (2S)-2-[5-amino-1-(5-phospho-beta-D-ribosyl)imidazole-4-carboxamido]succinate = 5-amino-1-(5-phospho-beta-D-ribosyl)imidazole-4-carboxamide + fumarate [RHEA:23920]
  N(6)-(1,2-dicarboxyethyl)-AMP = fumarate + AMP [RHEA:16853]
